Protein biosynthesis > organelle machinery > plastidial ribosome > small ribosomal subunit proteome > component psRPS9
Marchantia polymorpha, MapMan bin assignment (PLAZA 5.0)

Identifier: 17.7.2.2.9
Parent bin: Protein biosynthesis > organelle machinery > plastidial ribosome > small ribosomal subunit proteome

Genes assigned to this bin (1):
- Mapoly0007s0166
